One subsystem of AGORA2 Bacillus firmus DS1, a genome-scale metabolic model of Bacillus firmus DS1, version 2.01: 3 reactions and 3 genes.

1. 4-oxalocrotonate tautomerase, EC 5.3.2.6
   2-Hydroxymuconate <=> 4-Oxalocrotonate  (cytosol)
   Genes: g.209412.CDS.1661

2. 4-carboxymuconolactone decarboxylase, EC 4.1.1.44
   2-Carboxy-2,5-dihydro-5-oxofuran-2-acetate + H+ => 5-Oxo-4,5-dihydrofuran-2-acetate + CO2  (cytosol)
   Genes: g.209412.CDS.3131

3. 3-oxoadipate enol-lactone hydrolase, EC 3.1.1.24
   5-Oxo-4,5-dihydrofuran-2-acetate + H2O => 3-Oxoadipate + H+  (cytosol)
   Genes: g.209412.CDS.2181

Genes: g.209412.CDS.1661, g.209412.CDS.3131, g.209412.CDS.2181

Subsystem: Benzoate degradation